L-valine biosynthesis in Bifidobacterium samirii

Class: Amino-acid biosynthesis. Proteins placed by automatic annotation (unreviewed entries).

Sub-pathway: L-valine from pyruvate
Step 1 of 4: acetolactate synthase (EC 2.2.1.6). Genes: D2E24_1380 (A0A430FRB1), D2E24_1379 (A0A430FRB2)
  2 pyruvate + H(+) = (2S)-2-acetolactate + CO2 [RHEA:25249]
Step 2 of 4: ketol-acid reductoisomerase (NADP(+)) (EC 1.1.1.86); ketol-acid reductoisomerase [NAD(P)(+)] (EC 1.1.1.383). Genes: ilvC (D2E24_1637, A0A430FNN4), ilvC (D2E24_0373, A0A430FWL5)
  (2R)-2,3-dihydroxy-3-methylbutanoate + NADP(+) = (2S)-2-acetolactate + NADPH + H(+) [RHEA:22068]
  (2R,3R)-2,3-dihydroxy-3-methylpentanoate + NADP(+) = (S)-2-ethyl-2-hydroxy-3-oxobutanoate + NADPH + H(+) [RHEA:13493]
Step 3 of 4: dihydroxy-acid dehydratase (EC 4.2.1.9). Genes: ilvD (D2E24_1827, A0A430FHC0)
  (2R)-2,3-dihydroxy-3-methylbutanoate = 3-methyl-2-oxobutanoate + H2O [RHEA:24809]
  (2R,3R)-2,3-dihydroxy-3-methylpentanoate = (S)-3-methyl-2-oxopentanoate + H2O [RHEA:27694]
Step 4 of 4: branched-chain-amino-acid transaminase (EC 2.6.1.42). Genes: D2E24_1138 (A0A430FUC0)
  L-leucine + 2-oxoglutarate = 4-methyl-2-oxopentanoate + L-glutamate [RHEA:18321]
  L-isoleucine + 2-oxoglutarate = (S)-3-methyl-2-oxopentanoate + L-glutamate [RHEA:24801]
  L-valine + 2-oxoglutarate = 3-methyl-2-oxobutanoate + L-glutamate [RHEA:24813]
